EMBL GEMs Thalassotalea agarivorans DSM 19706: Purine and Pyrimidine Biosynthesis
Organism: Thalassotalea agarivorans DSM 19706
24 reactions and 22 genes.
The model file names no subsystems; reactions are grouped by the subsystem or pathway that their identifiers have in BiGG, VMH, KEGG or MetaCyc, so a group may be only a fragment of its pathway.

- 5-amino-1-(5-phospho-D-ribosyl)imidazole-4-carboxylate <=> 5-phosphoribosyl-5-carboxyaminoimidazole in the cytosol. Phosphoribosylaminoimidazole carboxylase (mutase rxn) (EC 5.4.99.18), encoded by WP_093330831.1.
- L-Aspartate + Carbamoyl phosphate => N-Carbamoyl-L-aspartate + H+ + Phosphate in the cytosol. Aspartate carbamoyltransferase (EC 2.1.3.2), encoded by WP_093332386.1.
- (S)-Dihydroorotate + H2O <=> N-Carbamoyl-L-aspartate + H+ in the cytosol. Dihydroorotase (EC 3.5.2.3), encoded by WP_093326933.1 or WP_093329759.1 or WP_093332386.1.
- ATP + L-Glutamine + H2O + UTP => ADP + CTP + L-Glutamate + 2 H+ + Phosphate in the cytosol. CTP synthase (glutamine) (EC 6.3.4.2), encoded by WP_093327274.1.
- (S)-Dihydroorotate + Ubiquinone-8 => Orotate + Ubiquinol-8 in the cytosol. Dihydoorotic acid dehydrogenase (quinone8), encoded by WP_093328315.1.
- Orotidine 5'-phosphate + Diphosphate <=> Orotate + 5-Phospho-alpha-D-ribose 1-diphosphate in the cytosol. Orotate phosphoribosyltransferase (EC 2.4.2.10), encoded by WP_093331961.1.
- L-Glutamine + H2O + 5-Phospho-alpha-D-ribose 1-diphosphate => L-Glutamate + Diphosphate + 5-Phospho-beta-D-ribosylamine in the cytosol. Glutamine phosphoribosyldiphosphate amidotransferase (EC 2.4.2.14), encoded by WP_093327451.1.
- ATP + Glycine + 5-Phospho-beta-D-ribosylamine <=> ADP + N1-(5-Phospho-D-ribosyl)glycinamide + H+ + Phosphate in the cytosol. Phosphoribosylglycinamide synthase (EC 6.3.4.13), encoded by WP_093331902.1.
- 10-Formyltetrahydrofolate + N1-(5-Phospho-D-ribosyl)glycinamide <=> N2-Formyl-N1-(5-phospho-D-ribosyl)glycinamide + H+ + 5,6,7,8-Tetrahydrofolate in the cytosol. Phosphoribosylglycinamide formyltransferase (EC 2.1.2.2), encoded by WP_093330083.1.
- ATP + N2-Formyl-N1-(5-phospho-D-ribosyl)glycinamide + L-Glutamine + H2O => ADP + 2-(Formamido)-N1-(5-phospho-D-ribosyl)acetamidine + L-Glutamate + H+ + Phosphate in the cytosol. Phosphoribosylformylglycinamidine synthase (EC 6.3.5.3), encoded by WP_093331892.1.
- ATP + 2-(Formamido)-N1-(5-phospho-D-ribosyl)acetamidine => ADP + 5-amino-1-(5-phospho-D-ribosyl)imidazole + 2 H+ + Phosphate in the cytosol. Phosphoribosylaminoimidazole synthase (EC 6.3.3.1), encoded by WP_093330086.1.
- 5-amino-1-(5-phospho-D-ribosyl)imidazole + ATP + Bicarbonate => 5-phosphoribosyl-5-carboxyaminoimidazole + ADP + H+ + Phosphate in the cytosol. Phosphoribosylaminoimidazole carboxylase (EC 6.3.4.18), encoded by WP_093330829.1.
- 10-Formyltetrahydrofolate + 5-Amino-1-(5-Phospho-D-ribosyl)imidazole-4-carboxamide <=> 5-Formamido-1-(5-phospho-D-ribosyl)imidazole-4-carboxamide + 5,6,7,8-Tetrahydrofolate in the cytosol. Phosphoribosylaminoimidazolecarboxamide formyltransferase (EC 2.1.2.3), encoded by WP_093331906.1.
- H2O + IMP <=> 5-Formamido-1-(5-phospho-D-ribosyl)imidazole-4-carboxamide in the cytosol. IMP cyclohydrolase (EC 3.5.4.10), encoded by WP_093331906.1.
- (S)-Dihydroorotate + Menaquinone 8 => Menaquinol 8 + Orotate in the cytosol. Dihydroorotic acid (menaquinone-8), encoded by WP_093328315.1.
- (S)-Dihydroorotate + O2 => Hydrogen peroxide + Orotate in the cytosol. Dihydoorotic acid dehydrogenase  irreversible (EC 1.3.99.11), encoded by WP_093328315.1.
- H+ + Orotidine 5'-phosphate => CO2 + UMP in the cytosol. Orotidine-5'-phosphate decarboxylase (EC 4.1.1.23), encoded by WP_093331693.1.
- 5-amino-1-(5-phospho-D-ribosyl)imidazole-4-carboxylate + L-Aspartate + ATP => (S)-2-[5-Amino-1-(5-phospho-D-ribosyl)imidazole-4-carboxamido]succinate + ADP + H+ + Phosphate in the cytosol. Phosphoribosylaminoimidazolesuccinocarboxamide synthase (EC 6.3.2.6), encoded by WP_093329578.1.
- (S)-2-[5-Amino-1-(5-phospho-D-ribosyl)imidazole-4-carboxamido]succinate <=> 5-Amino-1-(5-Phospho-D-ribosyl)imidazole-4-carboxamide + Fumarate in the cytosol. Adenylosuccinate lyase (EC 4.3.2.2), encoded by WP_093328840.1.
- N6-(1,2-Dicarboxyethyl)-AMP <=> AMP + Fumarate in the cytosol. Adenylsuccinate lyase (EC 4.3.2.2), encoded by WP_093328840.1.
- L-Aspartate + GTP + IMP => N6-(1,2-Dicarboxyethyl)-AMP + GDP + 2 H+ + Phosphate in the cytosol. Adenylosuccinate synthase (EC 6.3.4.4), encoded by WP_093328475.1.
- GMP + 2 H+ + Nicotinamide adenine dinucleotide phosphate - reduced => IMP + Nicotinamide adenine dinucleotide phosphate + Ammonium in the cytosol. GMP reductase (EC 1.7.1.7), encoded by WP_093327388.1.
- H2O + IMP + Nicotinamide adenine dinucleotide => H+ + Nicotinamide adenine dinucleotide - reduced + Xanthosine 5'-phosphate in the cytosol. IMP dehydrogenase (EC 1.1.1.205), encoded by WP_093326897.1 or WP_093329685.1.
- ATP + L-Glutamine + H2O + Xanthosine 5'-phosphate => AMP + L-Glutamate + GMP + 2 H+ + Diphosphate in the cytosol. GMP synthase (EC 6.3.5.2), encoded by WP_093326899.1.

Genes: WP_093328840.1, WP_093328475.1, WP_093331906.1, WP_093330829.1, WP_093330831.1, WP_093332386.1, WP_093327274.1, WP_093328315.1, WP_093326933.1, WP_093329759.1, WP_093330083.1, WP_093327451.1, WP_093327388.1, WP_093326899.1, WP_093326897.1, WP_093329685.1, WP_093331693.1, WP_093331961.1, WP_093331902.1, WP_093330086.1, WP_093329578.1, WP_093331892.1